A KEGG organism pathway
Organism: Permianibacter aggregans (Prokaryotes > Bacteria > other Gammaproteobacteria > Permianibacter)
The steps and any description are KEGG's general ones. This genome's genes are matched to them by orthology.

Interactions and regulation (reference wiring, genes placed by orthology):
  E2H98_00670 [cheA]/E2H98_13485 [cheA] activates cheY/E2H98_02975 [cheY]/E2H98_13490 [cheY], E2H98_00665 [cheB]/E2H98_13460 [cheB] and E2H98_00930 [cheV] by phosphorylation.
  E2H98_00665 [cheB]/E2H98_13460 [cheB] activates and inhibits E2H98_03140 [mcp] group (E2H98_03140 [mcp], E2H98_05980 [mcp], E2H98_07795 [mcp], E2H98_08615 [mcp], E2H98_13475 [mcp], E2H98_15910 [mcp], E2H98_16080 [mcp], E2H98_16475 [mcp]) by demethylation.
  E2H98_03140 [mcp] group activates the complex of E2H98_00640 [cheW]/E2H98_00645 [cheW]/E2H98_13480 [cheW] + E2H98_00670 [cheA]/E2H98_13485 [cheA].
  cheY/E2H98_02975 [cheY]/E2H98_13490 [cheY] acts indirectly on the complex of fliN + fliM + fliG.
  The complex of fliN + fliM + fliG acts indirectly on the complex of motA/E2H98_00660 [motA]/E2H98_05220 [motA] + motD/tssL/motB.
  cheD activates E2H98_03140 [mcp] group.
  E2H98_00925 [cheR]/E2H98_13470 [cheR] activates and inhibits E2H98_03140 [mcp] group by methylation.
  E2H98_00675 [cheZ] inhibits cheY/E2H98_02975 [cheY]/E2H98_13490 [cheY] by dephosphorylation.
  fliN inhibits cheY/E2H98_02975 [cheY]/E2H98_13490 [cheY] by dephosphorylation.

Genes:
  E2H98_03140: methyl-accepting chemotaxis protein [K03406]
  E2H98_05980: methyl-accepting chemotaxis protein [K03406]
  E2H98_07795: methyl-accepting chemotaxis protein [K03406]
  E2H98_08615: methyl-accepting chemotaxis protein [K03406]
  E2H98_13475: PAS domain-containing protein [K03406]
  E2H98_15910: methyl-accepting chemotaxis protein [K03406]
  E2H98_16080: methyl-accepting chemotaxis protein [K03406]
  E2H98_16475: methyl-accepting chemotaxis protein [K03406]
  E2H98_00670: chemotaxis protein CheA [K03407; EC 2.7.13.3]
  E2H98_13485: chemotaxis protein CheA [K03407; EC 2.7.13.3]
  E2H98_00640: chemotaxis protein CheW [K03408]
  E2H98_00645: hypothetical protein [K03408]
  E2H98_13480: chemotaxis protein CheW [K03408]
  cheY (E2H98_00680): chemotaxis protein CheY [K03413]
  E2H98_02975: response regulator [K03413]
  E2H98_13490: response regulator [K03413]
  E2H98_00675: protein phosphatase CheZ [K03414]
  E2H98_00665: chemotaxis response regulator protein-glutamate methylesterase [K03412; EC 3.1.1.61, 3.5.1.44]
  E2H98_13460: chemotaxis response regulator protein-glutamate methylesterase [K03412; EC 3.1.1.61, 3.5.1.44]
  E2H98_00930: chemotaxis signal transduction protein CheV [K03415]
  cheD (E2H98_13465): chemoreceptor glutamine deamidase CheD [K03411; EC 3.5.1.44]
  E2H98_00925: protein-glutamate O-methyltransferase CheR [K00575; EC 2.1.1.80]
  E2H98_13470: chemotaxis protein CheR [K00575; EC 2.1.1.80]
  fliG (E2H98_00785): flagellar motor switch protein FliG [K02410]
  fliM (E2H98_00735): flagellar motor switch protein FliM [K02416]
  fliN (E2H98_00730): flagellar motor switch protein FliN [K02417]
  E2H98_00660: flagellar motor protein [K02556]
  E2H98_05220: flagellar motor protein PomA [K02556]
  motA (E2H98_12895): flagellar motor stator protein MotA [K02556]
  motD (E2H98_00655): flagellar motor protein MotD [K02557]
  tssL (E2H98_05215): type VI secretion system protein TssL [K02557]
  motB (E2H98_12900): motility protein MotB [K02557]

The pathway described above: Bacterial chemotaxis - Permianibacter aggregans
KEGG pathway pagr02030
Class: Cellular Processes > Cell motility

Chemotaxis is the process by which cells sense chemical gradients in their environment and then move towards more favorable conditions. In chemotaxis, events at the receptors control autophosphorylation of the CheA histidine kinase, and the phosphohistidine is the substrate for the response regulator CheY, which catalyzes the transfer of the phosphoryl group to a conserved aspartate. The resulting CheY-P can interact with the switch mechanism in the motor. This interaction causes a change in behavior, such as in direction or speed of rotation of flagella.
